# Protein biosynthesis > mRNA quality control > NMD Nonsense-Mediated Decay > SMG1C protein kinase complex > component SMG8

Organism: Lotus japonicus
Source: MapMan bin assignment (PLAZA 5.0)

Genes assigned to this bin (1):
- Lj3g0023334

Identifier: 17.3.2.2.2
Parent bin: Protein biosynthesis > mRNA quality control > NMD Nonsense-Mediated Decay > SMG1C protein kinase complex
